# Bacterial secretion system - Turicibacter sanguinis
KEGG pathway tsg03070
Organism: Turicibacter sanguinis (Prokaryotes > Bacteria > other Bacillota > Turicibacter)
Genes are placed on KEGG's reference pathway by orthology. The organism may not use every step.
Class: Environmental Information Processing > Membrane transport

[Genes]
* secE (HLK68_05490): preprotein translocase subunit SecE [K03073]
* secG (HLK68_07000): preprotein translocase subunit SecG [K03075]
* secY (HLK68_05660): preprotein translocase subunit SecY [K03076]
* yajC (HLK68_00285): preprotein translocase subunit YajC [K03210]
* yidC (HLK68_03770): membrane protein insertase YidC [K03217]
* yidC (HLK68_03775): membrane protein insertase YidC [K03217]
* secA (HLK68_02815): preprotein translocase subunit SecA [K03070; EC 7.4.2.8]
* ftsY (HLK68_13945): signal recognition particle-docking protein FtsY [K03110]
* ffh (HLK68_13935): signal recognition particle protein [K03106; EC 3.6.5.4]
